A KEGG organism pathway
Organism: Amycolatopsis orientalis (Prokaryotes > Bacteria > Actinomycetota > Amycolatopsis)
Genes are placed on KEGG's reference pathway by orthology. The organism may not use every step.

Reaction sequence 1
Step 1: D-Glucose 1-phosphate => dTDP-glucose. dTTP + D-Glucose 1-phosphate <=> Diphosphate + dTDP-glucose (R02328, EC 2.7.7.24). Catalysed by glucose-1-phosphate thymidylyltransferase: SD37_34290, SD37_38295.
Step 2: dTDP-glucose => dTDP-4-oxo-6-deoxy-D-glucose. dTDP-glucose <=> dTDP-4-oxo-6-deoxy-D-glucose + H2O (R06513, EC 4.2.1.46). Catalysed by dTDP-glucose 4,6-dehydratase: SD37_36230, SD37_16260.
Step 3: dTDP-4-oxo-6-deoxy-D-glucose <=> dTDP-4-dehydro-beta-L-rhamnose (R06514, EC 5.1.3.13). Catalysed by dTDP-4-dehydrorhamnose 3,5-epimerase: SD37_38365.
Step 4: dTDP-4-dehydro-beta-L-rhamnose => dTDP-L-rhamnose. dTDP-L-rhamnose + NADP+ <=> dTDP-4-dehydro-beta-L-rhamnose + NADPH + H+ (R02777, EC 1.1.1.133). Catalysed by dTDP-4-dehydrorhamnose reductase: SD37_36225.

Reaction sequence 2 (genes listed for only part of it)
Step 1: dTDP-4-oxo-6-deoxy-D-glucose => dTDP-3,4-dioxo-2,6-dideoxy-D-glucose. dTDP-4-oxo-6-deoxy-D-glucose <=> dTDP-3,4-dioxo-2,6-dideoxy-D-glucose + H2O (R05518, EC 4.2.1.159). Catalysed by dTDP-4-dehydro-6-deoxy-alpha-D-glucopyranose 2,3-dehydratase: SD37_33630, SD37_34285.
Step 2: dTDP-3,4-dioxo-2,6-dideoxy-D-glucose => dTDP-3-amino-2,3,6-trideoxy-4-keto-D-glucose. dTDP-3,4-dioxo-2,6-dideoxy-D-glucose + L-Glutamate <=> dTDP-3-amino-2,3,6-trideoxy-4-keto-D-glucose + 2-Oxoglutarate (R06631, EC 2.6.1.-). Catalysed by dTDP-3-amino-2,3,6-trideoxy-4-keto-D-glucose/dTDP-3-amino-3,4,6-trideoxy-alpha-D-glucose/dTDP-2,6-dideoxy-D-kanosamine transaminase: SD37_33620.
Step 3: dTDP-3-amino-2,3,6-trideoxy-4-keto-D-glucose => dTDP-3-N,N-dimethylamino-2,3,6-trideoxy-4-keto-D-glucose. Reaction R11045. No gene is listed for this step.
Step 4: dTDP-3-N,N-dimethylamino-2,3,6-trideoxy-4-keto-D-glucose <=> dTDP-3-N,N-dimethylamino-4-oxo-2,3,6-trideoxy-L-allose (R11046, EC 5.1.3.-). Catalysed by 5-epimerase: SD37_33615, SD37_06785.
Step 5: dTDP-3-N,N-dimethylamino-4-oxo-2,3,6-trideoxy-L-allose => dTDP-L-megosamine. Reaction R11047. No gene is listed for this step.

Further reactions
* dTDP-3-methyl-4-oxo-2,6-dideoxy-D-glucose <=> dTDP-3-methyl-4-oxo-2,6-dideoxy-L-allose (R08934, EC 5.1.3.-). Catalysed by 5-epimerase: SD37_33615, SD37_06785.
* dTDP-4-oxo-2,6-dideoxy-D-allose <=> dTDP-4-oxo-2,6-dideoxy-L-mannose (R06433, EC 5.1.3.-). Catalysed by 5-epimerase: SD37_33615, SD37_06785.
* dTDP-4-oxo-2,6-dideoxy-D-glucose => dTDP-4-oxo-2,3,6-trideoxy-D-glucose. dTDP-4-oxo-2,6-dideoxy-D-glucose + Reduced ferredoxin + H+ <=> dTDP-4-oxo-2,3,6-trideoxy-D-glucose + H2O + Oxidized ferredoxin (R08930, EC 4.2.1.164). Catalysed by dTDP-4-dehydro-2,6-dideoxy-D-glucose 3-dehydratase: SD37_34295.
* dTDP-3-oxo-4,6-dideoxy-D-glucose => dTDP-3-amino-3,4,6-trideoxy-D-glucose. dTDP-3-oxo-4,6-dideoxy-D-glucose + L-Glutamate <=> dTDP-3-amino-3,4,6-trideoxy-D-glucose + 2-Oxoglutarate (R06426, EC 2.6.1.106). Catalysed by dTDP-3-amino-2,3,6-trideoxy-4-keto-D-glucose/dTDP-3-amino-3,4,6-trideoxy-alpha-D-glucose/dTDP-2,6-dideoxy-D-kanosamine transaminase: SD37_33620.
* dTDP-3-oxo-2,6-dideoxy-D-glucose <=> dTDP-2,6-dideoxy-D-kanosamine (R08928). Catalysed by dTDP-3-amino-2,3,6-trideoxy-4-keto-D-glucose/dTDP-3-amino-3,4,6-trideoxy-alpha-D-glucose/dTDP-2,6-dideoxy-D-kanosamine transaminase: SD37_33620.
* dTDP-6-deoxy-beta-L-talose <=> dTDP-L-rhamnose (R10279, EC 5.1.3.25). Catalysed by dTDP-L-rhamnose 4-epimerase: SD37_05040.

Compounds on the reference map, across all species
D-Glucose 1-phosphate; dTDP-4-dehydro-beta-L-rhamnose; dTDP-glucose; dTDP-6-deoxy-beta-L-talose; dTDP-L-rhamnose; dTDP-4-amino-4,6-dideoxy-D-glucose; dTDP-D-glucuronate; dTDP-3,4-dioxo-2,6-dideoxy-D-glucose; dTDP-D-fucose; dTDP-4-dimethylamino-4,6-dideoxy-5-C-methyl-D-allose; dTDP-4-oxo-5-C-methyl-L-rhamnose; dTDP-4-amino-4,6-dideoxy-5-C-methyl-D-allose; dTDP-4-oxo-6-deoxy-D-glucose; dTDP-3-oxo-6-deoxy-D-glucose; dTDP-3-oxo-4,6-dideoxy-D-glucose; dTDP-3-amino-3,4,6-trideoxy-D-glucose; dTDP-D-desosamine; dTDP-6-deoxy-D-allose; dTDP-3-methyl-4-oxo-2,6-dideoxy-L-allose; dTDP-L-mycarose; Maltol; dTDP-L-megosamine; dTDP-L-olivose; dTDP-L-oleandrose; dTDP-4-oxo-2,6-dideoxy-D-glucose; dTDP-3-amino-3,6-dideoxy-D-glucose; dTDP-4-oxo-6-deoxy-D-allose; dTDP-4-oxo-2,6-dideoxy-L-mannose; dTDP-4-oxo-2,6-dideoxy-D-allose; dTDP-D-mycaminose; dTDP-3-amino-2,3,6-trideoxy-4-keto-D-glucose; dTDP-5-dimethyl-L-lyxose; dTDP-3-oxo-2,6-dideoxy-D-glucose; dTDP-2,6-dideoxy-D-kanosamine; dTDP-D-angolosamine; dTDP-4-oxo-2,3,6-trideoxy-D-glucose; dTDP-4-amino-2,3,4,6-tetradeoxy-D-glucose; dTDP-D-forosamine; dTDP-3-methyl-4-oxo-2,6-dideoxy-D-glucose; dTDP-3-amino-3,6-dideoxy-alpha-D-galactopyranose; dTDP-3-dimethylamino-3,6-dideoxy-alpha-D-galactopyranose; dTDP-3-dehydro-6-deoxy-alpha-D-galactopyranose; dTDP-3-acetamido-3,6-dideoxy-alpha-D-galactopyranose; dTDP-alpha-D-fucofuranose; dTDP-3-O-methyl-4-oxo-2,6-dideoxy-L-mannose; dTDP-3-N,N-dimethylamino-2,3,6-trideoxy-4-keto-D-glucose; dTDP-3-N,N-dimethylamino-4-oxo-2,3,6-trideoxy-L-allose; dTDP-4-hydroxyamino-4,6-dideoxy-alpha-D-glucose; dTDP-4-deoxy-4-thio-alpha-D-digitoxose; dTDP-3-O-methyl-beta-L-rhamnose; dTDP-4-oxo-alpha-D-xylose; dTDP-4-oxo-2-deoxy-alpha-D-pentos-2-ene; dTDP-4-oxo-2-deoxy-beta-L-xylose; dTDP-4-amino-2,4-dideoxy-beta-L-xylose; dTDP-4-methylamino-2,4-dideoxy-beta-L-xylose; dTDP-4-ethylamino-3-O-methyl-2,4-dideoxy-L-threo-pentopyranose; dTDP-3-methyl-4-oxo-alpha-D-ribopyranose; dTDP-madurosamine

This pathway is Polyketide sugar unit biosynthesis - Amycolatopsis orientalis.
KEGG pathway aori00523
Class: Metabolism > Metabolism of terpenoids and polyketides

Modules complete in this genome
* dTDP-L-Rha biosynthesis, Glc-1P => dTDP-L-Rha (M00793)

Related pathways
* Novobiocin biosynthesis; Staurosporine biosynthesis; Amino sugar and nucleotide sugar metabolism; Streptomycin biosynthesis; Biosynthesis of enediyne antibiotics
